Oxidative phosphorylation in Eimeria maxima

Class: Energy metabolism. Proteins placed by automatic annotation (unreviewed entries).

Member: cytochrome-c oxidase (EC 7.1.1.9). Genes: COI (A1Z2U7), Cox1 (F6KZK1)
  4 Fe(II)-[cytochrome c] + O2 + 8 H(+)(in) = 4 Fe(III)-[cytochrome c] + 2 H2O + 4 H(+)(out) [RHEA:11436]
